Organism: Levilactobacillus bambusae. Proteins placed by automatic annotation (unreviewed entries).

Member: glycerol-3-phosphate dehydrogenase [NAD(P)(+)] (EC 1.1.1.94); glycerol-3-phosphate dehydrogenase (NAD(+)) (EC 1.1.1.8). Genes: gpsA (DCM90_08240, A0A2V1MX72)
  sn-glycerol 3-phosphate + NAD(+) = dihydroxyacetone phosphate + NADH + H(+) [RHEA:11092]
  sn-glycerol 3-phosphate + NADP(+) = dihydroxyacetone phosphate + NADPH + H(+) [RHEA:11096]

Pathway: glycerophospholipid metabolism (membrane lipid metabolism) in Levilactobacillus bambusae.
